Chloroalkane and chloroalkene degradation - Mycobacterium lentiflavum
KEGG pathway mlw00625
Organism: Mycobacterium lentiflavum (Prokaryotes > Bacteria > Actinomycetota > Mycobacterium)
The steps and any description are KEGG's general ones. This genome's genes are matched to them by orthology.
Class: Metabolism > Xenobiotics biodegradation and metabolism

Reactions
- 1,2-Dichloroethane => 2-Chloroethanol. 1,2-Dichloroethane + H2O <=> 2-Chloroethanol + Hydrochloric acid (R05284, EC 3.8.1.5). Catalysed by haloalkane dehalogenase: MJO58_13765, MJO58_17555, MJO58_22175, MJO58_22190, MJO58_22200.
- Chloroacetaldehyde => Chloroacetic acid. Chloroacetaldehyde + NAD+ + H2O <=> Chloroacetic acid + NADH + H+ (R05286, EC 1.2.1.3). Catalysed by aldehyde dehydrogenase (NAD+): MJO58_00520, MJO58_01385, MJO58_01665, MJO58_02235, MJO58_19480, MJO58_20870, MJO58_21190, MJO58_24470.
- Chloroacetic acid => Glycolate. Chloroacetic acid + H2O <=> Glycolate + Hydrochloric acid (R05287, EC 3.8.1.2). Catalysed by 2-haloacid dehalogenase: MJO58_16950, MJO58_24320.
- trans-1,3-Dichloropropene => trans-3-Chloro-2-propene-1-ol. trans-1,3-Dichloropropene + H2O <=> trans-3-Chloro-2-propene-1-ol + Hydrochloric acid (R05367, EC 3.8.1.5). Catalysed by haloalkane dehalogenase: MJO58_13765, MJO58_17555, MJO58_22175, MJO58_22190, MJO58_22200.
- trans-3-Chloro-2-propene-1-ol => trans-3-Chloroallyl aldehyde. trans-3-Chloro-2-propene-1-ol + NAD+ <=> trans-3-Chloroallyl aldehyde + NADH + H+ (R05233, EC 1.1.1.1). Catalysed by S-(hydroxymethyl)glutathione dehydrogenase / alcohol dehydrogenase: MJO58_17600, MJO58_24505; alcohol dehydrogenase, propanol-preferring: MJO58_13855.
- trans-3-Chloroallyl aldehyde => trans-3-Chloroacrylic acid. trans-3-Chloroallyl aldehyde + H2O <=> trans-3-Chloroacrylic acid + 2 H+ (R05237, EC 1.2.1.3). Catalysed by aldehyde dehydrogenase (NAD+): MJO58_00520, MJO58_01385, MJO58_01665, MJO58_02235, MJO58_19480, MJO58_20870, MJO58_21190, MJO58_24470.
- cis-1,3-Dichloropropene => cis-3-Chloro-2-propene-1-ol. cis-1,3-Dichloropropene + H2O <=> cis-3-Chloro-2-propene-1-ol + Hydrochloric acid (R05368, EC 3.8.1.5). Catalysed by haloalkane dehalogenase: MJO58_13765, MJO58_17555, MJO58_22175, MJO58_22190, MJO58_22200.
- cis-3-Chloro-2-propene-1-ol => cis-3-Chloroallyl aldehyde. cis-3-Chloro-2-propene-1-ol + NAD+ <=> cis-3-Chloroallyl aldehyde + NADH + H+ (R05234, EC 1.1.1.1). Catalysed by S-(hydroxymethyl)glutathione dehydrogenase / alcohol dehydrogenase: MJO58_17600, MJO58_24505; alcohol dehydrogenase, propanol-preferring: MJO58_13855.
- cis-3-Chloroallyl aldehyde => cis-3-Chloroacrylic acid. cis-3-Chloroallyl aldehyde + H2O <=> cis-3-Chloroacrylic acid + 2 H+ (R05238, EC 1.2.1.3). Catalysed by aldehyde dehydrogenase (NAD+): MJO58_00520, MJO58_01385, MJO58_01665, MJO58_02235, MJO58_19480, MJO58_20870, MJO58_21190, MJO58_24470.
